Transport, Outer Membrane Porin in Prevotella pallens ATCC 700821
Subsystem of EMBL GEMs Prevotella pallens ATCC 700821, a genome-scale metabolic model of Prevotella pallens ATCC 700821. It holds 61 reactions and 3 genes.
The model file names no subsystems; reactions are grouped by the subsystem or pathway that their identifiers have in BiGG, VMH, KEGG or MetaCyc, so a group may be only a fragment of its pathway.

- 2',3'-Cyclic AMP [extracellular space] ⇌ 2',3'-Cyclic AMP [periplasm]. 23cAMP transport via diffusion (extracellular to periplasm), no gene assigned.
- 2',3'-Cyclic CMP [extracellular space] ⇌ 2',3'-Cyclic CMP [periplasm]. 23cCMP transport via diffusion (extracellular to periplasm), no gene assigned.
- 2',3'-Cyclic GMP [extracellular space] ⇌ 2',3'-Cyclic GMP [periplasm]. 23cGMP transport via diffusion (extracellular to periplasm), no gene assigned.
- 2',3'-Cyclic UMP [extracellular space] ⇌ 2',3'-Cyclic UMP [periplasm]. 23cUMP transport via diffusion (extracellular to periplasm), no gene assigned.
- 3-Hydroxypropanoate [extracellular space] ⇌ 3-Hydroxypropanoate [periplasm]. 3-hydroxypropionate transport via diffusion (extracellular to periplasm), no gene assigned.
- L-alanine-D-glutamate-meso-2,6-diaminoheptanedioate [extracellular space] ⇌ L-alanine-D-glutamate-meso-2,6-diaminoheptanedioate [periplasm]. LalaDgluMdap (tripeptide) transport via diffusion (extracellular to periplasm), no gene assigned.
- Acetate [extracellular space] ⇌ Acetate [periplasm]. Acetate transport via diffusion (extracellular to periplasm), encoded by DX009_RS08300.
- Adenine [extracellular space] ⇌ Adenine [periplasm]. Adenine transport via diffusion (extracellular to periplasm), no gene assigned.
- N-Acetyl-D-glucosamine(anhydrous)N-Acetylmuramic acid [extracellular space] ⇌ N-Acetyl-D-glucosamine(anhydrous)N-Acetylmuramic acid [periplasm]. GlcNAc-anhMurNAc transport via diffusion (extracellular to periplasm), no gene assigned.
- Butyrate (n-C4:0) [extracellular space] ⇌ Butyrate (n-C4:0) [periplasm]. Butyrate transport via diffusion (extracellular to periplasm), encoded by DX009_RS08300.
- Calcium [extracellular space] ⇌ Calcium [periplasm]. Calcium (Ca+2) transport via diffusion (extracellular to periplasm) (EC 3.6.3.8), encoded by DX009_RS08300.
- Cadmium [extracellular space] ⇌ Cadmium [periplasm]. Cadmium (Cd+2) transport via diffusion (extracellular to periplasm), encoded by DX009_RS08300.
- Chloride [extracellular space] ⇌ Chloride [periplasm]. Chloride (Cl-1) transport via diffusion (extracellular to periplasm), encoded by DX009_RS08300.
- CO2 [extracellular space] ⇌ CO2 [periplasm]. CO2 transport via diffusion (extracellular to periplasm), encoded by DX009_RS08300.
- Co2+ [extracellular space] ⇌ Co2+ [periplasm]. Cobalt (Co+2) transport via diffusion (extracellular to periplasm), encoded by DX009_RS08300.
- Cu2+ [extracellular space] ⇌ Cu2+ [periplasm]. Copper (Cu+2) transport via diffusion (extracellular to periplasm), encoded by DX009_RS08300.
- L-Cysteine [extracellular space] ⇌ L-Cysteine [periplasm]. L-cysteine transport via diffusion (extracellular to periplasm), no gene assigned.
- D-Alanine [extracellular space] ⇌ D-Alanine [periplasm]. D-Alanine transport via diffusion (extracellular to periplasm), no gene assigned.
- Decanoate (n-C10:0) [extracellular space] ⇌ Decanoate (n-C10:0) [periplasm]. Decanoate transport via diffusion (extracellular to periplasm), no gene assigned.
- Deoxyguanosine [extracellular space] ⇌ Deoxyguanosine [periplasm]. Deoxyguanosine transport via diffusion (extracellular to periplasm), no gene assigned.
- Deoxyinosine [extracellular space] ⇌ Deoxyinosine [periplasm]. Deoxyinosine transport via diffusion (extracellular to periplasm), no gene assigned.
- Ethanol [extracellular space] ⇌ Ethanol [periplasm]. Ethanol transport via diffusion (extracellular to periplasm), encoded by DX009_RS08300.
- Fe2+ [extracellular space] ⇌ Fe2+ [periplasm]. Iron (II) transport via diffusion (extracellular to periplasm), encoded by DX009_RS08300.
- Fe3+ [extracellular space] ⇌ Fe3+ [periplasm]. Iron (III) transport via diffusion (extracellular to periplasm), encoded by DX009_RS08300.
- Formate [extracellular space] ⇌ Formate [periplasm]. Formate transport via diffusion (extracellular to periplasm), encoded by DX009_RS08300.
- Sn-Glycero-3-phosphoethanolamine [extracellular space] ⇌ Sn-Glycero-3-phosphoethanolamine [periplasm]. Glycero-3-phosphoethanolamine transport via diffusion (extracellular to periplasm), no gene assigned.
- D-Glucuronate [extracellular space] ⇌ D-Glucuronate [periplasm]. D-glucuronat transport via diffusion (extracellular to periplasm), encoded by DX009_RS08300.
- L-Glutamine [extracellular space] ⇌ L-Glutamine [periplasm]. L-glutamine transport via diffusion (extracellular to periplasm), no gene assigned.
- Glycerol [extracellular space] ⇌ Glycerol [periplasm]. Glycerol transport via diffusion (extracellular to periplasm), encoded by DX009_RS08300.
- H2O [extracellular space] ⇌ H2O [periplasm]. H2O transport via diffusion (extracellular to periplasm), encoded by DX009_RS08300 or DX009_RS11115 or WP_040595597.1 (can also be spontaneous).
- H2 [extracellular space] ⇌ H2 [periplasm]. Hydrogen transport via diffusion (extracellular to periplasm), encoded by DX009_RS08300.
- H+ [extracellular space] ⇌ H+ [periplasm]. Proton transport via diffusion (extracellular to periplasm), encoded by DX009_RS08300.
- Hexanoate (n-C6:0) [extracellular space] ⇌ Hexanoate (n-C6:0) [periplasm]. Hexanoate transport via diffusion (extracellular to periplasm), no gene assigned.
- Hypoxanthine [extracellular space] ⇌ Hypoxanthine [periplasm]. Hypoxanthine transport via diffusion (extracellular to periplasm), encoded by DX009_RS08300.
- L-Isoleucine [extracellular space] ⇌ L-Isoleucine [periplasm]. L-isoleucine transport via diffusion (extracellular to periplasm), encoded by DX009_RS08300.
- Potassium [extracellular space] ⇌ Potassium [periplasm]. Potassium transport via diffusion (extracellular to periplasm), encoded by DX009_RS08300.
- L-alanine-L-glutamate [extracellular space] ⇌ L-alanine-L-glutamate [periplasm]. L-alanyl-L-glutamate transport via diffusion (extracellular to periplasm), no gene assigned.
- L-Leucine [extracellular space] ⇌ L-Leucine [periplasm]. L-leucine transport via diffusion (extracellular to periplasm), encoded by DX009_RS08300.
- L-Lysine [extracellular space] ⇌ L-Lysine [periplasm]. L-lysine transport via diffusion (extracellular to periplasm), encoded by DX009_RS08300.
- Methanol [extracellular space] ⇌ Methanol [periplasm]. Methanol transport via diffusion (extracellular to periplasm), encoded by DX009_RS08300.
- Magnesium [extracellular space] ⇌ Magnesium [periplasm]. Magnesium (Mg+2) transport via diffusion (extracellular to periplasm), encoded by DX009_RS08300.
- Mn2+ [extracellular space] ⇌ Mn2+ [periplasm]. Manganese (Mn+2) transport via diffusion (extracellular to periplasm), encoded by DX009_RS08300.
- Sodium [extracellular space] ⇌ Sodium [periplasm]. Sodium transport via diffusion (extracellular to periplasm), encoded by DX009_RS08300.
- Ammonium [extracellular space] ⇌ Ammonium [periplasm]. Ammonia transport via diffusion (extracellular to periplasm), encoded by DX009_RS08300 (can also be spontaneous).
- Nickel [extracellular space] ⇌ Nickel [periplasm]. Nickel transport via diffusion (extracellular to periplasm), encoded by DX009_RS08300.
- Nitrite [extracellular space] ⇌ Nitrite [periplasm]. Nitrite transport via diffusion (extracellular to periplasm), encoded by DX009_RS08300.
- Nitrate [extracellular space] ⇌ Nitrate [periplasm]. Nitrate transport via diffusion (extracellular to periplasm), encoded by DX009_RS08300.
- Octanoate (n-C8:0) [extracellular space] ⇌ Octanoate (n-C8:0) [periplasm]. Octanoate transport via diffusion (extracellular to periplasm), no gene assigned.
- Phosphate [extracellular space] ⇌ Phosphate [periplasm]. Phosphate transport via diffusion (extracellular to periplasm), encoded by DX009_RS08300.
- Propionate (n-C3:0) [extracellular space] ⇌ Propionate (n-C3:0) [periplasm]. Propionate transport via diffusion, encoded by DX009_RS08300.
- L-Prolinylglycine [extracellular space] ⇌ L-Prolinylglycine [periplasm]. L-Prolinylglycine transport via diffusion (extracellular to periplasm), no gene assigned.
- Pyruvate [extracellular space] ⇌ Pyruvate [periplasm]. Pyruvate transport via diffusion (extracellular to periplasm), encoded by DX009_RS08300.
- Sulfate [extracellular space] ⇌ Sulfate [periplasm]. Sulfate transport via diffusion (extracellular to periplasm), encoded by DX009_RS08300.
- Succinate [extracellular space] ⇌ Succinate [periplasm]. Succinate transport via diffusion (extracellular to periplasm), no gene assigned.
- D-tartrate [extracellular space] ⇌ D-tartrate [periplasm]. D-tartrate transport via diffusion (extracellular to periplasm), no gene assigned.
- Thymidine [extracellular space] ⇌ Thymidine [periplasm]. Thymidine transport via diffusion (extracellular to periplasm), no gene assigned.
- L-Threonine [extracellular space] ⇌ L-Threonine [periplasm]. L-threonine transport via diffusion (extracellular to periplasm), no gene assigned.
- L-Valine [extracellular space] ⇌ L-Valine [periplasm]. L-valine transport via diffusion (extracellular to periplasm), encoded by DX009_RS08300.
- Xanthine [extracellular space] ⇌ Xanthine [periplasm]. Xanthine transport via diffusion (extracellular to periplasm), no gene assigned.
- Xanthosine [extracellular space] ⇌ Xanthosine [periplasm]. Xanthosine transport via diffusion (extracellular to periplasm), no gene assigned.
- Zinc [extracellular space] ⇌ Zinc [periplasm]. Zinc (Zn+2) transport via diffusion (extracellular to periplasm), encoded by DX009_RS08300.